Lipids in Salsuginibacillus kocurii DSM 18087
Subsystem of EMBL GEMs Salsuginibacillus kocurii DSM 18087, a genome-scale metabolic model of Salsuginibacillus kocurii DSM 18087. It holds 6 reactions and 7 genes.
The model file names no subsystems; reactions are grouped by the subsystem or pathway that their identifiers have in BiGG, VMH, KEGG or MetaCyc, so a group may be only a fragment of its pathway.

1. Acetyl CoA C acyltransferase  decanoyl CoA (ACACT5r_1), EC 2.3.1.16
   Acetyl-CoA + Decanoyl CoA <-> 3-Oxododecanoyl-CoA + CoA  (cytosol)
   Genes: WP_018921880.1

2. Acetyl CoA C acyltransferase  dodecanoyl CoA (ACACT6r_1)
   Acetyl-CoA + Dodecanoyl CoA n C120CoA <-> 3-Oxotetradecanoyl-CoA + CoA  (cytosol)
   Genes: WP_018921880.1

3. Acyl CoA dehydrogenase  2 methylbutnoyl CoA (ACOAD20), EC 1.3.99.2
   O2 + 2 2-Methylbutanoyl-CoA -> 2 H2O + 2 Trans-2-Methylbut-2-enoyl-CoA  (cytosol)
   Genes: WP_018921879.1 or WP_018923496.1 or WP_018924238.1

4. Acyl CoA dehydrogenase  decanoyl CoA (ACOAD4_1), EC 1.1.1, 1.3.99.3
   NAD+ + Decanoyl CoA <-> Trans-Dec-2-enoyl-CoA + H+ + NADH  (cytosol)
   Genes: WP_018923202.1 or WP_018923203.1

5. Acyl CoA dehydrogenase  dodecanoyl CoA (ACOAD5_1)
   NAD+ + Dodecanoyl CoA n C120CoA <-> H+ + NADH + Trans Dodec 2 enoyl CoA  (cytosol)
   Genes: WP_018923202.1 or WP_018923203.1

6. 3 hydroxyacyl CoA dehydrogenase (HACOADr)
   NAD+ + 3-Hydroxy-2-methylpropanoate -> H+ + NADH + S Methylmalonate semialdehyde  (cytosol)
   Genes: WP_018921881.1

Genes: WP_018921880.1, WP_018921879.1, WP_018923496.1, WP_018924238.1, WP_018923202.1, WP_018923203.1, WP_018921881.1